RNA biosynthesis > organelle machinery
Carica papaya, MapMan bin assignment (PLAZA 5.0)

Identifier: 15.6
Parent bin: RNA biosynthesis
Child terms with annotated genes: RNA biosynthesis > organelle machinery > RNA polymerase activities (29); RNA biosynthesis > organelle machinery > transcriptional regulation (35)

RNA biosynthesis > organelle machinery > RNA polymerase activities (29):
Cpa.g.c32259 Cpa.g.c42072 Cpa.g.c47879 Cpa.g.c48158 Cpa.g.sc10.141 Cpa.g.sc13.210 Cpa.g.sc132.6 Cpa.g.sc14.252 Cpa.g.sc17.56 Cpa.g.sc17.57 Cpa.g.sc2293.2 Cpa.g.sc26.317 Cpa.g.sc3.102 Cpa.g.sc3.154 Cpa.g.sc30.130 Cpa.g.sc30.93 Cpa.g.sc35.13 Cpa.g.sc4.99 Cpa.g.sc46.194 Cpa.g.sc5.349 Cpa.g.sc5.356 Cpa.g.sc51.34 Cpa.g.sc51.36 Cpa.g.sc56.88 Cpa.g.sc56.93
Cpa.g.sc59.123 Cpa.g.sc74.56 Cpa.g.sc8.72 Cpa.g.sc81.95

RNA biosynthesis > organelle machinery > transcriptional regulation (35):
Cpa.g.c28389.2, Cpa.g.sc1.44, Cpa.g.sc101.32, Cpa.g.sc104.58, Cpa.g.sc12.192, Cpa.g.sc12.193, Cpa.g.sc125.39, Cpa.g.sc13.147, Cpa.g.sc130.3, Cpa.g.sc135.43, Cpa.g.sc139.30, Cpa.g.sc151.12, Cpa.g.sc16.125, Cpa.g.sc17.174, Cpa.g.sc171.37, Cpa.g.sc176.24, Cpa.g.sc2154.2, Cpa.g.sc245.9, Cpa.g.sc287.2, Cpa.g.sc3.154, Cpa.g.sc3.54, Cpa.g.sc36.118, Cpa.g.sc36.174, Cpa.g.sc3807.1, Cpa.g.sc43.154,
Cpa.g.sc441.3, Cpa.g.sc56.16, Cpa.g.sc6.426, Cpa.g.sc60.7, Cpa.g.sc62.107, Cpa.g.sc62.154, Cpa.g.sc66.48, Cpa.g.sc73.29, Cpa.g.sc9.127, Cpa.g.sc94.76
